Glycerolipid metabolism - Moraxella bovoculi
KEGG pathway mbl00561
Organism: Moraxella bovoculi (Prokaryotes > Bacteria > other Gammaproteobacteria > Moraxella)
Derived from the reference map by orthology, which does not show that the pathway is active here.
Class: Metabolism > Lipid metabolism

Reactions
- sn-Glycerol 3-phosphate => 1-Acyl-sn-glycerol 3-phosphate. sn-Glycerol 3-phosphate + Acyl-CoA <=> 1-Acyl-sn-glycerol 3-phosphate + CoA (R00851, EC 2.3.1.15). Catalysed by glycerol-3-phosphate O-acyltransferase: AAX09_09560.
- 1,2-Diacyl-sn-glycerol => Triacylglycerol. Triacylglycerol + CoA <=> 1,2-Diacyl-sn-glycerol + Acyl-CoA (R02251, EC 2.3.1.20). Catalysed by wax synthase / diacylglycerol O-acyltransferase: AAX09_06640.
